Lysine biosynthesis in Thalassoporum mexicanum PCC 7367
Subsystem of KBase model GCF_000317065.1, a genome-scale metabolic model of Thalassoporum mexicanum PCC 7367. It holds 7 reactions and 4 genes.
The model file names no subsystems; reactions are grouped by the subsystem or pathway that their identifiers have in BiGG, VMH, KEGG or MetaCyc, so a group may be only a fragment of its pathway.

- LL-2,6-Diaminopimelate <-> meso-2,6-Diaminopimelate in the cytosol. LL-2,6-Diaminoheptanedioate 2-epimerase (EC 5.1.1.7), encoded by PSE7367_RS12075.
- ATP + meso-2,6-Diaminopimelate + UDP-N-acetylmuramoyl-L-alanyl-D-glutamate -> ADP + Phosphate + H+ + UDP-N-acetylmuramoyl-L-alanyl-D-gamma-glutamyl-meso-2-6-diaminopimelate in the cytosol. UDP-N-acetylmuramoyl-L-alanyl-D-glutamate:(L)-meso-2,6-diaminoheptanedioate gamma-ligase (ADP-forming) (EC 6.3.2.13), encoded by PSE7367_RS11985.
- ATP + Ala-Ala + UDP-N-acetylmuramoyl-L-alanyl-D-gamma-glutamyl-meso-2-6-diaminopimelate -> ADP + Phosphate + H+ + UDP-N-acetylmuramoyl-L-alanyl-D-glutamyl-6-carboxy-L-lysyl-D-alanyl- D-alanine in the cytosol. UDP-N-acetylmuramoyl-L-alanyl-D-glutamyl-meso-2,6-diaminoheptanedioate:D-alanyl-D-alanine ligase(ADP-forming) (EC 6.3.2.10, 6.3.2.15), no gene assigned.
- H+ + meso-2,6-Diaminopimelate -> CO2 + L-Lysine in the cytosol. meso-2,6-diaminoheptanedioate carboxy-lyase (L-lysine-forming) (EC 4.1.1.20), encoded by PSE7367_RS09995.
- L-2-Amino-6-oxopimelate -> H2O + H+ + tetrahydrodipicolinate in the cytosol. rxn03012 (EC 3.5.99.-), no gene assigned.
- H2O + Acetyl-CoA + 2-Oxoglutarate -> CoA + H+ + Homocitrate in the cytosol. acetyl-CoA:2-oxoglutarate C-acetyltransferase (thioester-hydrolysing, carboxymethyl forming) (EC 2.3.3.14, 4.1.3.21), encoded by PSE7367_RS11125.
- NADPH + H+ + Dihydrodipicolinate -> NADP + tetrahydrodipicolinate in the cytosol. 2,3,4,5-Tetrahydrodipicolinate:NADP+ oxidoreductase (EC 1.3.1.26), no gene assigned.

Genes: PSE7367_RS12075, PSE7367_RS11985, PSE7367_RS09995, PSE7367_RS11125